Organism: Vaccinium macrocarpon
Source: MapMan bin assignment (PLAZA 5.0)

Genes assigned to this bin (14):
vmacro00066, vmacro04382, vmacro04652, vmacro06321, vmacro06322, vmacro13007, vmacro13252, vmacro17180, vmacro17331, vmacro17333, vmacro20907, vmacro20909, vmacro21844, vmacro23530

MapMan bin: Solute transport > channels > mechanosensitive ion channel (MSL)
Identifier: 24.3.5
Parent bin: Solute transport > channels
